52773.3 (emmamglass/PATHGENN): Folate biosynthesis
Organism: Schaalia meyeri
13 reactions and 10 genes.
The model file names no subsystems; reactions are grouped by the subsystem or pathway that their identifiers have in BiGG, VMH, KEGG or MetaCyc, so a group may be only a fragment of its pathway.
The model names genes by KEGG entries, such as arl:AFL94_13050. These are probably homologs, not this organism's own genes.

1. Aminodeoxychorismate Synthase, EC 2.6.1.85
   L-Glutamine + Chorismate <=> L-Glutamate + ADC  (cytosol)
   Genes: arl:AFL94_13050 or rha:RHA1_ro06665

2. 7,8-dihydrofolate synthetase, EC 6.3.2.12, 6.3.2.17
   ATP + L-Glutamate + Dihydropteroate => Dihydrofolate + ADP + Phosphate + H+  (cytosol)
   Genes: amy:ADJ76_02410

3. Gtp 8,9-Hydrolase, EC 3.5.4.16
   H2O + GTP => Formamidopyrimidine nucleoside triphosphate + H+  (cytosol)
   Genes: fva:FV113G1_34140 or amy:ADJ76_06470

4. Formamidopyrimidine Nucleoside Triphosphate Amidohydrolase, EC 3.5.4.16
   H2O + Formamidopyrimidine nucleoside triphosphate <=> 2,5-Diaminopyrimidine nucleoside triphosphate + Formate + H+  (cytosol)
   Genes: fva:FV113G1_34140 or amy:ADJ76_06470

5. 2,5-Diaminopyrimidine Nucleoside Triphosphate Mutase, EC 3.5.4.16
   2,5-Diaminopyrimidine nucleoside triphosphate <=> 2,5-Diamino-6-(5'-triphosphoryl-3',4'-trihydroxy-2'-oxopentyl)- amino-4-oxopyrimidine  (cytosol)
   Genes: fva:FV113G1_34140 or amy:ADJ76_06470

6. 2-Amino-4-Hydroxy-6-(Erythro-1,2,3-Trihydroxypropyl) Dihydropteridine Triphosphate Hydrolase, EC 3.5.4.16
   2,5-Diamino-6-(5'-triphosphoryl-3',4'-trihydroxy-2'-oxopentyl)- amino-4-oxopyrimidine => H2O + 7,8-Dihydroneopterin 3'-triphosphate  (cytosol)
   Genes: fva:FV113G1_34140 or amy:ADJ76_06470

7. Dihydroneopterin triphosphate pyrophosphatase, EC 3.6.1.-, 3.6.1.67
   H2O + 7,8-Dihydroneopterin 3'-triphosphate => Dihydroneopterin phosphate + PPi + H+  (cytosol)
   Genes: kln:LH22_11160

8. 2-Amino-4-Hydroxy-6-(Erythro-1,2,3-Trihydroxypropyl) Dihydropteridine Triphosphate Phosphohydrolase (Alkaline Optimum), EC 3.1.3.1
   3 H2O + 7,8-Dihydroneopterin 3'-triphosphate => 3 Phosphate + 2 H+ + Dihydroneopterin  (cytosol)
   Genes: llm:llmg_1854

9. Dihydroneopterin Aldolase, EC 4.1.2.25
   Dihydroneopterin <=> Glycolaldehyde + 6-hydroxymethyl dihydropterin  (cytosol)
   Genes: amy:ADJ76_06460

10. 2-Amino-4-hydroxy-6-hydroxymethyl-7,8-dihydropteridine:4-, EC 2.5.1.15
   6-hydroxymethyl dihydropterin + ABEE <=> H2O + Dihydropteroate  (cytosol)
   Genes: amy:ADJ76_06465

11. 2-amino-4-hydroxy-6-hydroxymethyldihydropteridine diphosphokinase, EC 2.7.6.3
   ATP + 6-hydroxymethyl dihydropterin <=> AMP + 2 H+ + 2-Amino-4-hydroxy-6-hydroxymethyl-7-8-dihydropteridinediphosphate  (cytosol)
   Genes: amy:ADJ76_06460

12. (2-amino-4-hydroxy-7,8-dihydropteridin-6-yl)methyl-diphosphate:4-aminobenzoate 2-amino-4-hydroxydihydropteridine-6-methenyltransferase, EC 2.5.1.15
   ABEE + 2-Amino-4-hydroxy-6-hydroxymethyl-7-8-dihydropteridinediphosphate => Dihydropteroate + PPi  (cytosol)
   Genes: amy:ADJ76_06465

13. Molybdenum Cofactor Biosynthesis Protein 1, EC 4.1.99.18
   H2O + GTP => 8-amino-2,12,12-trihydroxy-4,4a,5a,6,9,10,11,11a,12,12a-decahydro-[1,3,2]dioxaphosphinino[4',5':5,6]pyrano[3,2-g]pteridine 2-oxide + PPi + H+  (cytosol)
   Genes: mtuh:I917_06110

Genes: kln:LH22_11160, arl:AFL94_13050, rha:RHA1_ro06665, amy:ADJ76_06465, amy:ADJ76_02410, fva:FV113G1_34140, amy:ADJ76_06470, mtuh:I917_06110, amy:ADJ76_06460, llm:llmg_1854